allantoin degradation to ureidoglycolate II (ammonia producing)

Organism: Salvia miltiorrhiza Bunge
Source: RedsageCyc enzyme list, placed on PMN pathways by enzyme name (computationally predicted pathway/genome database)

Steps:
1. (S)-(+)-allantoin [out] + H+ [out] => (S)-(+)-allantoin [in] + H+ [in] (TRANS-RXN0-444; location: inner membrane (sensu Gram-negative Bacteria))
   no enzyme is linked to this step in the database
2. (S)-(+)-allantoin + H2O => H+ + allantoate (EC 3.5.2.5; ALLANTOINASE-RXN)
   enzyme: allantoinase, encoded by SMIL_00001239
3. 2 H+ + allantoate + H2O => (S)-ureidoglycine + ammonium + CO2 (EC 3.5.3.9; ALLANTOATE-DEIMINASE-RXN)
   enzyme: allantoate amidohydrolase, encoded by SMIL_00014142
4. (S)-ureidoglycine + H2O => (S)-ureidoglycolate + ammonium (EC 3.5.3.26; URUR-RXN)
   enzyme: (S)-ureidoglycine aminohydrolase, encoded by SMIL_00000692

Genes (3): SMIL_00001239, SMIL_00014142, SMIL_00000692

Identifier: PWY-5698
Pathway class: Allantoin Degradation
Part of: allantoin degradation to glyoxylate II
Evidence in the reference record: experimental

Summary (from the reference record of this pathway):
Many organisms that degrade (S)-(+)-allantoin do so with the concomitant production of ammonia. There are two steps in which ammonia can form during allantoin degradation, and the first of them is the conversion of allantoate to (S)-ureidoglycolate by the enzyme allantoate amidohydrolase, which occurs via the intermediate a (-)-ureidoglycine. Other organisms can perform this conversion in a single step with production of urea (see allantoin degradation to ureidoglycolate I (urea producing)).
